Pathway: Tryptophan metabolism - Glutamicibacter mysorens
KEGG pathway gmy00380
Organism: Glutamicibacter mysorens (Prokaryotes > Bacteria > Actinomycetota > Glutamicibacter)
Genes are placed on KEGG's reference pathway by orthology. The organism may not use every step.
Class: Metabolism > Amino acid metabolism

Reactions:
  L-Tryptophan => L-Formylkynurenine. L-Tryptophan + Oxygen <=> L-Formylkynurenine (R00678, EC 1.13.11.11). Catalysed by tryptophan 2,3-dioxygenase: kynA (XH9_05605).
  3-Hydroxy-L-kynurenine => 3-Hydroxyanthranilate. 3-Hydroxy-L-kynurenine + H2O <=> 3-Hydroxyanthranilate + L-Alanine (R02668, EC 3.7.1.3). Catalysed by kynureninase: kynU (XH9_07450).
  3-Hydroxyanthranilate => Cinnavalininate. 2 3-Hydroxyanthranilate + 4 Oxygen <=> Cinnavalininate + 2 Superoxide + 2 Hydrogen peroxide + 2 H+ (R02670, EC 1.11.1.21, 1.11.1.6). Catalysed by catalase: XH9_01340, XH9_05065; catalase-peroxidase: katG (XH9_07320).
  Indole-3-acetaldehyde => Indole-3-acetate. Indole-3-acetaldehyde + NAD+ + H2O <=> Indole-3-acetate + NADH + H+ (R02678, EC 1.2.1.3). Catalysed by aldehyde dehydrogenase (NAD+): XH9_08265.
  (Indol-3-yl)acetamide => Indole-3-acetate. (Indol-3-yl)acetamide + H2O <=> Indole-3-acetate + Ammonia (R03096, EC 3.5.1.4). Catalysed by amidase: XH9_08240.
  L-Formylkynurenine => Formylanthranilate. L-Formylkynurenine + H2O <=> Formylanthranilate + L-Alanine (R03936, EC 3.7.1.3). Catalysed by kynureninase: kynU.
  L-Kynurenine => Anthranilate. L-Kynurenine + H2O <=> Anthranilate + L-Alanine (R00987, EC 3.7.1.3). Catalysed by kynureninase: kynU.
  2-Oxoadipate => Glutaryl-CoA. 2-Oxoadipate + CoA + NAD+ <=> Glutaryl-CoA + CO2 + NADH + H+ (R01933, EC 1.2.1.-). Catalysed by dihydrolipoyl dehydrogenase: lpdA (XH9_15270).
  Glutaryl-CoA => Crotonoyl-CoA. Glutaryl-CoA + Electron-transferring flavoprotein <=> Crotonoyl-CoA + Reduced electron-transferring flavoprotein + CO2 (R02488, EC 1.3.8.6). Catalysed by glutaryl-CoA dehydrogenase: XH9_01065, XH9_05730, XH9_07580, XH9_12415, XH9_14455.
  Acetoacetyl-CoA => Acetyl-CoA. 2 Acetyl-CoA <=> CoA + Acetoacetyl-CoA (R00238, EC 2.3.1.9). Catalysed by acetyl-CoA C-acetyltransferase: XH9_00575, XH9_11330, XH9_16045.
  5-Hydroxyindoleacetaldehyde => 5-Hydroxyindoleacetate. 5-Hydroxyindoleacetaldehyde + NAD+ + H2O <=> 5-Hydroxyindoleacetate + H+ + NADH (R04903, EC 1.2.1.3). Catalysed by aldehyde dehydrogenase (NAD+): XH9_08265.
